AGORA2 Lachnospiraceae nov ERR1022398: Pyruvate metabolism
Organism: Lachnospiraceae nov ERR1022398
15 reactions and 33 genes.
Reactions are grouped by the subsystem they have in other AGORA2 strains.

1. alcohol dehydrogenase (glycerol), EC 1.1.1.1
   D-Glyceraldehyde + H+ + NADH ⇌ Glycerol + NAD+  (cytoplasm)
   Genes: ERR1022398.contigs.RAST.CDS.2878 or ERR1022398.contigs.RAST.CDS.866

2. Dihydroxyacetone phosphotransferase, EC 2.7.1.121
   glycerone + Phosphoenolpyruvate → Dihydroxyacetone phosphate + Pyruvate  (cytoplasm)
   Genes: ERR1022398.contigs.RAST.CDS.1882 or ERR1022398.contigs.RAST.CDS.2233 or ERR1022398.contigs.RAST.CDS.1882 or ERR1022398.contigs.RAST.CDS.2233 or ERR1022398.contigs.RAST.CDS.1884 or ERR1022398.contigs.RAST.CDS.2232 or ERR1022398.contigs.RAST.CDS.1883 or ERR1022398.contigs.RAST.CDS.2231

3. Methylglyoxal Synthase, EC 4.2.3.3
   Dihydroxyacetone phosphate → methylglyoxal + phosphate  (cytoplasm)
   Genes: ERR1022398.contigs.RAST.CDS.3294

4. Lactoylglutathione Lyase, EC 4.4.1.5
   Reduced glutathione + methylglyoxal → (R)-S-lactoylglutathionate(1-)  (cytoplasm)
   Genes: ERR1022398.contigs.RAST.CDS.477

5. Hydroxyacylglutathione Hydrolase, EC 3.1.2.6
   H2O + (R)-S-lactoylglutathionate(1-) → Reduced glutathione + H+ + D-lactate  (cytoplasm)
   Genes: ERR1022398.contigs.RAST.CDS.125

6. pyruvate formate lyase, EC 2.3.1.54
   CoA + Pyruvate → Acetyl-CoA + Formate  (cytoplasm)
   Genes: ERR1022398.contigs.RAST.CDS.474 or ERR1022398.contigs.RAST.CDS.2788 or ERR1022398.contigs.RAST.CDS.361 or ERR1022398.contigs.RAST.CDS.2444 or ERR1022398.contigs.RAST.CDS.2789 or ERR1022398.contigs.RAST.CDS.2445 or ERR1022398.contigs.RAST.CDS.360

7. Acetyl-CoA:carbon-dioxide ligase (ADP-forming), EC 6.4.1.2
   Acetyl-CoA + Carboxybiotin-carboxyl-carrier protein → Holocarboxylase (biotin covalent bound to Lys residue of apoC) + Malonyl-CoA  (cytoplasm)
   Genes: ERR1022398.contigs.RAST.CDS.1918 and (ERR1022398.contigs.RAST.CDS.1918 or ERR1022398.contigs.RAST.CDS.2776)

8. Pyruvate-flavodoxin oxidoreductase (EC 1.2.7.-), EC 1.2.7.1
   Acetyl-CoA + CO2 + Reduced ferredoxin ⇌ CoA + Oxidized ferredoxin + H+ + Pyruvate  (cytoplasm)
   Genes: ERR1022398.contigs.RAST.CDS.902 or ERR1022398.contigs.RAST.CDS.904 or ERR1022398.contigs.RAST.CDS.903 or ERR1022398.contigs.RAST.CDS.382

9. phosphotransacetylase, EC 2.3.1.8
   Acetyl-CoA + phosphate ⇌ Acetyl phosphate + CoA  (cytoplasm)
   Genes: ERR1022398.contigs.RAST.CDS.1724 or ERR1022398.contigs.RAST.CDS.2830

10. acetate kinase, EC 2.7.2.1
   Acetate + ATP ⇌ Acetyl phosphate + ADP  (cytoplasm)
   Genes: ERR1022398.contigs.RAST.CDS.1002

11. acylphosphatase (2), EC 3.6.1.7
   Acetyl phosphate + H2O → Acetate + H+ + phosphate  (cytoplasm)
   Genes: ERR1022398.contigs.RAST.CDS.2799

12. L-Lactate dehydrogenase, irreversible
   2 Ferricytochrome c + L-lactate → 2 Ferrocytochrome C + 2 H+ + Pyruvate  (cytoplasm)
   Genes: ERR1022398.contigs.RAST.CDS.1749 or ERR1022398.contigs.RAST.CDS.2923 or ERR1022398.contigs.RAST.CDS.452 or ERR1022398.contigs.RAST.CDS.2756

13. L-Lactate dehydrogenase (ubiquinone), EC 1.1.2.3
   L-lactate + Ubiquinone-8 → Pyruvate + Ubiquinol-8  (cytoplasm)
   Genes: ERR1022398.contigs.RAST.CDS.2756 or ERR1022398.contigs.RAST.CDS.452 or ERR1022398.contigs.RAST.CDS.2923 or ERR1022398.contigs.RAST.CDS.1749

14. L-Lactate dehydrogenase (menaquinone), EC 1.1.2.3
   L-lactate + Menaquinone 8 → Menaquinol 8 + Pyruvate  (cytoplasm)
   Genes: ERR1022398.contigs.RAST.CDS.2923 or ERR1022398.contigs.RAST.CDS.1749 or ERR1022398.contigs.RAST.CDS.2756 or ERR1022398.contigs.RAST.CDS.452

15. Malic Enzyme (NADP), EC 1.1.1.40
   L-malate + NADP+ → CO2 + NADPH + Pyruvate  (cytoplasm)
   Genes: ERR1022398.contigs.RAST.CDS.59